MapMan bin: 7 > 9 > 5
Species: Solanum tuberosum
Database: MapMan bin assignment (Mercator4 v7, UniTato)
Identifier: 7.9.5
Parent bin: Coenzyme metabolism > NAD/NADP biosynthesis
Child terms with annotated genes: 7 > 9 > 5 > 1 (1); 7 > 9 > 5 > 2 (2); 7 > 9 > 5 > 3 (1)

7 > 9 > 5 > 1 (1):
- Soltu.DM.01G005060

7 > 9 > 5 > 2 (2):
Soltu.DM.06G016960, Soltu.DM.11G009490

7 > 9 > 5 > 3 (1):
Soltu.DM.07G023290
